A KEGG organism pathway
Organism: Anomalospiza imberbis (cuckoo-finch) (Eukaryotes > Animals > Birds > Passeriformes)
Genes are placed on KEGG's reference pathway by orthology. The organism may not use every step.
Only part of this genome's gene assignments is listed here.

## Reaction sequence 1 (genes listed for only part of it)
(1) L-Methionine => S-Adenosyl-L-methionine. Orthophosphate + Diphosphate + S-Adenosyl-L-methionine <=> ATP + L-Methionine + H2O (R00177, EC 2.5.1.6). Catalysed by S-adenosylmethionine synthetase: MAT2A (137463384), MAT1A (137477912), MAT2B (137482960).
(2) S-Adenosyl-L-methionine => S-Adenosyl-L-homocysteine. S-Adenosyl-L-methionine + DNA cytosine <=> S-Adenosyl-L-homocysteine + 5-Methylcytosine in DNA (R04858, EC 2.1.1.37). Catalysed by DNA (cytosine-5)-methyltransferase 3: DNMT3A (137470078).
(3) S-Adenosyl-L-homocysteine => L-Homocysteine. S-Adenosyl-L-homocysteine + H2O <=> Adenosine + L-Homocysteine (R00192, EC 3.13.2.1). Catalysed by adenosylhomocysteinase: AHCYL1 (137462688), AHCYL2 (137473560), AHCY (137483962).
(4) L-Serine + L-Homocysteine => L-Cystathionine. Reaction R01290.

## Further reactions
* S-Adenosyl-L-methionine => S-Adenosylmethioninamine. S-Adenosyl-L-methionine + H+ <=> S-Adenosylmethioninamine + CO2 (R00178, EC 4.1.1.50). Catalysed by S-adenosylmethionine decarboxylase: AMD1 (137470673).
* S-Methyl-5-thio-D-ribulose 1-phosphate => 2,3-Diketo-5-methylthiopentyl-1-phosphate. S-Methyl-5-thio-D-ribulose 1-phosphate <=> 2,3-Diketo-5-methylthiopentyl-1-phosphate + H2O (R07392, EC 4.2.1.109). Catalysed by methylthioribulose-1-phosphate dehydratase: APIP (137475912).
* 2,3-Diketo-5-methylthiopentyl-1-phosphate => 1,2-Dihydroxy-5-(methylthio)pent-1-en-3-one. 2,3-Diketo-5-methylthiopentyl-1-phosphate + H2O <=> 1,2-Dihydroxy-5-(methylthio)pent-1-en-3-one + Orthophosphate (R07395, EC 3.1.3.77). Catalysed by enolase-phosphatase E1: ENOPH1 (137472516).
* 1,2-Dihydroxy-5-(methylthio)pent-1-en-3-one => 4-Methylthio-2-oxobutanoic acid. 1,2-Dihydroxy-5-(methylthio)pent-1-en-3-one + Oxygen <=> 4-Methylthio-2-oxobutanoic acid + Formate (R07364, EC 1.13.11.54). Catalysed by 1,2-dihydroxy-3-keto-5-methylthiopentene dioxygenase: ADI1 (137470340).
* 4-Methylthio-2-oxobutanoic acid => L-Methionine. 4-Methylthio-2-oxobutanoic acid + L-Glutamate <=> L-Methionine + 2-Oxoglutarate (R07396, EC 2.6.1.5). Catalysed by tyrosine aminotransferase: TAT (137481522).
* L-Cystathionine => L-Homocysteine. L-Cystathionine + H2O <=> L-Homocysteine + Ammonia + Pyruvate (R01286, EC 4.4.1.13). Catalysed by kynurenine---oxoglutarate transaminase / cysteine-S-conjugate beta-lyase / glutamine---phenylpyruvate transaminase: KYAT3 (137479428), KYAT1 (137486211).
* S-Adenosyl-L-methionine => S-Adenosyl-L-homocysteine. S-Adenosyl-L-methionine + Glycine <=> S-Adenosyl-L-homocysteine + Sarcosine (R00367, EC 2.1.1.20). Catalysed by glycine N-methyltransferase: GNMT (137471574).
* S-Adenosylmethioninamine => 5'-Methylthioadenosine. S-Adenosylmethioninamine + Spermidine <=> 5'-Methylthioadenosine + Spermine (R02869, EC 2.5.1.22). Catalysed by spermine synthase: SMS (137468311).
* 1,2-Dihydroxy-5-(methylthio)pent-1-en-3-one => 3-(Methylthio)propanoate. 1,2-Dihydroxy-5-(methylthio)pent-1-en-3-one + Oxygen <=> 3-(Methylthio)propanoate + Formate + CO (R07363, EC 1.13.11.53). Catalysed by 1,2-dihydroxy-3-keto-5-methylthiopentene dioxygenase: ADI1.
* L-Homocysteine => L-Methionine. Betaine + L-Homocysteine <=> N,N-Dimethylglycine + L-Methionine (R02821, EC 2.1.1.5). Catalysed by betaine-homocysteine S-methyltransferase: 137464814.
* (S)-2-Aminobutanoate => gamma-L-Glutamyl-L-2-aminobutyrate. ATP + L-Glutamate + (S)-2-Aminobutanoate <=> ADP + Orthophosphate + gamma-L-Glutamyl-L-2-aminobutyrate (R10993, EC 6.3.2.2). Catalysed by glutamate---cysteine ligase catalytic subunit: GCLC (137470388); glutamate---cysteine ligase regulatory subunit: GCLM (137479375).
* gamma-L-Glutamyl-L-2-aminobutyrate => Ophthalmate. ATP + gamma-L-Glutamyl-L-2-aminobutyrate + Glycine <=> ADP + Orthophosphate + Ophthalmate (R10994, EC 6.3.2.3). Catalysed by glutathione synthase: GSS (137483984).
* 2-Oxobutanoate <=> (S)-2-Aminobutanoate. L-Alanine + 2-Oxobutanoate <=> Pyruvate + (S)-2-Aminobutanoate (R10992, EC 2.6.1.44). Catalysed by alanine-glyoxylate transaminase / (R)-3-amino-2-methylpropionate-pyruvate transaminase: AGXT2 (137465065).
* L-Cysteine <=> Pyruvate. L-Cysteine + H2O <=> Hydrogen sulfide + Pyruvate + Ammonia (R00782, EC 4.4.1.13). Catalysed by kynurenine---oxoglutarate transaminase / cysteine-S-conjugate beta-lyase / glutamine---phenylpyruvate transaminase: KYAT3, KYAT1.
* 3-Sulfino-L-alanine => 3-Sulfinylpyruvate. 3-Sulfino-L-alanine + 2-Oxoglutarate <=> 3-Sulfinylpyruvate + L-Glutamate (R02619, EC 2.6.1.1). Catalysed by aspartate aminotransferase, mitochondrial: GOT2 (137481276).
* L-Cysteine <=> Mercaptopyruvate. L-Cysteine + 2-Oxoglutarate <=> Mercaptopyruvate + L-Glutamate (R00895, EC 2.6.1.3). Catalysed by cysteine transaminase: CISD1 (137477825).
* Mercaptopyruvate => 3-Mercaptolactate. 3-Mercaptolactate + NAD+ <=> Mercaptopyruvate + NADH + H+ (R03104, EC 1.1.1.27). Catalysed by L-lactate dehydrogenase: LDHB (137474261), 137476040.
* Mercaptopyruvate => Pyruvate. Mercaptopyruvate + Thioredoxin <=> Hydrogen sulfide + Pyruvate + Thioredoxin disulfide (R03105, EC 2.8.1.2). Catalysed by thiosulfate/3-mercaptopyruvate sulfurtransferase: TST (137474528).
* L-Cysteine <=> Mercaptopyruvate. L-Cysteine + 2-Oxoglutarate <=> Mercaptopyruvate + Glutamate (R00896, EC 2.6.1.1). Catalysed by aspartate aminotransferase, mitochondrial: GOT2.
* L-Cysteate <=> 3-Sulfopyruvate. L-Cysteate + 2-Oxoglutarate <=> 3-Sulfopyruvate + L-Glutamate (R02433, EC 2.6.1.1). Catalysed by aspartate aminotransferase, mitochondrial: GOT2.
* L-Cystine => Thiocysteine. L-Cystine + H2O <=> Pyruvate + Ammonia + Thiocysteine (R02408, EC 4.4.1.13). Catalysed by kynurenine---oxoglutarate transaminase / cysteine-S-conjugate beta-lyase / glutamine---phenylpyruvate transaminase: KYAT3, KYAT1.
* (2R)-3-Sulfolactate <=> 3-Sulfopyruvate. (2R)-3-Sulfolactate + NAD+ <=> 3-Sulfopyruvate + NADH + H+ (R07136, EC 1.1.1.37). Catalysed by malate dehydrogenase: MDH1 (137471836); malate dehydrogenase: MDH2 (137485669).

This pathway is Cysteine and methionine metabolism - Anomalospiza imberbis (cuckoo-finch).
KEGG pathway aib00270
Class: Metabolism > Amino acid metabolism

Cysteine and methionine are sulfur-containing amino acids. Cysteine is synthesized from serine through different pathways in different organism groups. In bacteria and plants, cysteine is converted from serine (via acetylserine) by transfer of hydrogen sulfide. In animals, methionine-derived homocysteine is used as sulfur source and its condensation product with serine (cystathionine) is converted to cysteine. Cysteine is metabolized to pyruvate in multiple routes. Methionine is an essential amino acid, which animals cannot synthesize. In bacteria and plants, methionine is synthesized from aspartate. S-Adenosylmethionine (SAM), synthesized from methionine and ATP, is a methyl group donor in many important transfer reactions including DNA methylation for regulation of gene expression. SAM may also be used to regenerate methionine in the methionine salvage pathway.
